Molybdopterin biosynthesis in Caldicellulosiruptor saccharolyticus DSM 8903

Class: Cofactor biosynthesis. Proteins placed by automatic annotation (unreviewed entries).

Member: molybdopterin molybdotransferase (EC 2.10.1.1). Genes: Csac_0975 (A4XI54), Csac_0976 (A4XI55)
  adenylyl-molybdopterin + molybdate = Mo-molybdopterin + AMP + H(+) [RHEA:35047]
Member: cyclic pyranopterin monophosphate synthase (EC 4.6.1.17). Genes: moaC (Csac_0978, A4XI57)
  (8S)-3',8-cyclo-7,8-dihydroguanosine 5'-triphosphate = cyclic pyranopterin phosphate + diphosphate [RHEA:49580]
Other members. Genes: Csac_0979 (A4XI58)
